One subsystem of AGORA2 Enterorhabdus caecimuris B7, a genome-scale metabolic model of Enterorhabdus caecimuris B7, version 2.01: 11 reactions and 33 genes.

1. aconitase (half-reaction A, Citrate hydro-lyase), EC 4.2.1.3
   Citrate ⇌ cis-Aconitate + H2O  (cytosol)
   Genes: unknown gene and acnA [C811_RS14550]

2. aconitase (half-reaction B, Isocitrate hydro-lyase), EC 4.2.1.3
   cis-Aconitate + H2O ⇌ Isocitrate  (cytosol)
   Genes: acnA [C811_RS14550] and unknown gene

3. Oxaloacetate synthase, reversible, EC 2.3.3.1, 2.3.3.3, 4.1.3.7
   Citrate + CoA + H+ ⇌ Acetyl-CoA + H2O + Oxaloacetate  (cytosol)
   Genes: C811_RS11810

4. 2-oxoglutarate synthase (rev), EC 1.2.7.3
   CO2 + Reduced ferredoxin + Succinyl-CoA ⇌ 2-Oxoglutarate + CoA + Oxidized ferredoxin + H+  (cytosol)
   Genes: C811_RS07375 or C811_RS07365 or C811_RS07370 or C811_RS07380

5. succinate dehyrdogenase, EC 1.3.99.1
   FADH2 + Ubiquinone-8 ⇌ FAD + Ubiquinol-8  (cytosol)
   Genes: C811_RS0103215 and (C811_RS08885 or C811_RS09585)

6. fumarate reductase, EC 1.3.99.1
   Fumarate + Menaquinol 8 → Menaquinone 8 + Succinate  (cytosol)
   Genes: C811_RS0103215 or ((C811_RS06635 or C811_RS05200 or C811_RS15025 or C811_RS12750 or C811_RS13080 or C811_RS06625 or C811_RS14500 or C811_RS09930 or C811_RS09950 or C811_RS04710 or C811_RS15760 or C811_RS13575 or C811_RS12015 or C811_RS12025 or C811_RS14930 or C811_RS04550 or C811_RS09745 or C811_RS06330 or C811_RS13885 or C811_RS04525 or C811_RS12845 or C811_RS11740 or C811_RS13510) and unknown genes or (C811_RS0103215 and (C811_RS08885 or C811_RS09585))

7. succinate dehydrogenase, EC 1.3.5.2
   FAD + Succinate ⇌ FADH2 + Fumarate  (cytosol)
   Genes: ((C811_RS09585 or C811_RS08885) and C811_RS0103215 and unknown gene) or (C811_RS15025 or C811_RS12750 or C811_RS06635 or C811_RS05200 or C811_RS09930 or C811_RS06625 or C811_RS13080 or C811_RS14500 or C811_RS13575 or C811_RS12025 or C811_RS12015 or C811_RS09950 or C811_RS04710 or C811_RS15760 or C811_RS04525 or C811_RS12845 or C811_RS13510 or C811_RS11740 or C811_RS14930 or C811_RS04550 or C811_RS09745 or C811_RS13885 or C811_RS06330)

8. fumarate reductase, EC 1.3.99.1
   2-Demethylmenaquinol 8 + Fumarate → 2-Demethylmenaquinone 8 + Succinate  (cytosol)
   Genes: C811_RS0103215 or ((C811_RS04525 or C811_RS11740 or C811_RS13510 or C811_RS12845 or C811_RS04550 or C811_RS14930 or C811_RS13885 or C811_RS06330 or C811_RS09745 or C811_RS13575 or C811_RS12025 or C811_RS12015 or C811_RS04710 or C811_RS09950 or C811_RS15760 or C811_RS09930 or C811_RS13080 or C811_RS06625 or C811_RS14500 or C811_RS15025 or C811_RS12750 or C811_RS05200 or C811_RS06635) and unknown genes or ((C811_RS08885 or C811_RS09585) and C811_RS0103215)

9. succinate dehydrogenase (irreversible), EC 1.3.5.2
   Ubiquinone-8 + Succinate → Fumarate + Ubiquinol-8  (cytosol)
   Genes: C811_RS0103215 or unknown genes and (C811_RS13510 or C811_RS11740 or C811_RS12845 or C811_RS04525 or C811_RS13885 or C811_RS06330 or C811_RS09745 or C811_RS04550 or C811_RS14930 or C811_RS13575 or C811_RS12025 or C811_RS12015 or C811_RS15760 or C811_RS04710 or C811_RS09950 or C811_RS09930 or C811_RS14500 or C811_RS06625 or C811_RS13080 or C811_RS12750 or C811_RS15025 or C811_RS05200 or C811_RS06635) and unknown gene) or ((C811_RS08885 or C811_RS09585) and C811_RS0103215)

10. fumarate reductase, EC 1.3.99.1
   Fumarate + Ubiquinol-8 → Ubiquinone-8 + Succinate  (cytosol)

11. Fumarase, EC 4.2.1.2
   Fumarate + H2O ⇌ L-malate  (cytosol)
   Genes: C811_RS08295

Genes: acnA, C811_RS0103215, C811_RS06635, C811_RS05200, C811_RS15025, C811_RS12750, C811_RS13080, C811_RS06625, C811_RS14500, C811_RS09930, C811_RS09950, C811_RS04710, C811_RS15760, C811_RS13575, C811_RS12015, C811_RS12025, C811_RS14930, C811_RS04550, C811_RS09745, C811_RS06330, C811_RS13885, C811_RS04525, C811_RS12845, C811_RS11740, C811_RS13510, C811_RS08885, C811_RS09585, C811_RS08295, C811_RS11810, C811_RS07375, C811_RS07365, C811_RS07370, C811_RS07380

Subsystem: Citric acid cycle